Thiamine diphosphate biosynthesis in Paxillus rubicundulus Ve08.2h10

Class: Cofactor biosynthesis. Proteins placed by automatic annotation (unreviewed entries).

Sub-pathway: thiamine diphosphate from thiamine
Step 1 of 1: thiamine diphosphokinase (EC 2.7.6.2). Genes: PAXRUDRAFT_830830 (A0A0D0E3C5)
  thiamine + ATP = thiamine diphosphate + AMP + H(+) [RHEA:11576]

Sub-pathway: thiamine phosphate from 4-amino-2-methyl-5-diphosphomethylpyrimidine and 4-methyl-5-(2-phosphoethyl)-thiazole
Step 1 of 1: thiamine phosphate synthase (EC 2.5.1.3); hydroxyethylthiazole kinase (EC 2.7.1.50). Genes: PAXRUDRAFT_12875 (A0A0D0DMW4)
  2-[(2R,5Z)-2-carboxy-4-methylthiazol-5(2H)-ylidene]ethyl phosphate + 4-amino-2-methyl-5-(diphosphooxymethyl)pyrimidine + 2 H(+) = thiamine phosphate + CO2 + diphosphate [RHEA:47844]
  2-(2-carboxy-4-methylthiazol-5-yl)ethyl phosphate + 4-amino-2-methyl-5-(diphosphooxymethyl)pyrimidine + 2 H(+) = thiamine phosphate + CO2 + diphosphate [RHEA:47848]
  4-methyl-5-(2-phosphooxyethyl)-thiazole + 4-amino-2-methyl-5-(diphosphooxymethyl)pyrimidine + H(+) = thiamine phosphate + diphosphate [RHEA:22328]
  5-(2-hydroxyethyl)-4-methylthiazole + ATP = 4-methyl-5-(2-phosphooxyethyl)-thiazole + ADP + H(+) [RHEA:24212]
